Methylglyoxal Metabolism in Nitrospira sp.
Subsystem of Nitrospira sp. isolate NOB03 (Dengtongchu/Genome-metabolic-model), a genome-scale metabolic model of Nitrospira sp.. It holds 5 reactions and 11 genes.
The model file names no subsystems; reactions are grouped by the subsystem or pathway that their identifiers have in BiGG, VMH, KEGG or MetaCyc, so a group may be only a fragment of its pathway.

- Aminoacetone + H2O + O2 => Hydrogen peroxide + Methylglyoxal + Ammonium in the cytosol. Aminoacetone:oxygen oxidoreductase(deaminating)(flavin-containing) (EC 1.4.3.21, 1.4.3.4, 1.4.3.6), encoded by MEX5220032_1.
- H+ + Methylglyoxal + NADPH => Acetol cytosol + NADP+ in the cytosol. Aldose reductase (methylglyoxal) (EC 1.1.1.-), encoded by MEX5216836_1 or MEX5218416_1 or MEX5218837_1 or MEX5219580_1 or MEX5220040_1 or MEX5220158_1.
- Reduced glutathione + Methylglyoxal => (R)-S-Lactoylglutathione in the cytosol. Lactoylglutathione lyase (EC 4.4.1.5), encoded by MEX5217007_1 or MEX5217746_1 or MEX5217989_1.
- H2O + (R)-S-Lactoylglutathione => Reduced glutathione + H+ + D-Lactate in the cytosol. Hydroxyacylglutathione hydrolase (EC 3.1.2.6), encoded by MEX5216420_1.
- Dihydroxyacetone phosphate => Methylglyoxal + Phosphate in the cytosol. Methylglyoxal synthase (EC 4.2.3.3), spontaneous (no gene).